L-asparagine biosynthesis in Faecalibacterium prausnitzii

Class: Amino-acid biosynthesis. Proteins placed by automatic annotation (unreviewed entries).

Sub-pathway: L-asparagine from L-aspartate (ammonia route)
Step 1 of 1: aspartate--ammonia ligase (EC 6.3.1.1). Genes: asnA (FPPS064S07_00354, A0A564T684)
  L-aspartate + NH4(+) + ATP = L-asparagine + AMP + diphosphate + H(+) [RHEA:11372]
